# Folate transport and metabolism - Chryseobacterium scophthalmum
KEGG pathway csco04981
Organism: Chryseobacterium scophthalmum (Prokaryotes > Bacteria > Bacteroidota > Chryseobacterium)
Genes are placed on KEGG's reference pathway by orthology. The organism may not use every step.
Only part of this genome's gene assignments is listed here.
Class: Organismal Systems > Digestive system

Genes
- ACLB9Y_15195: dihydrofolate reductase [K00287; EC 1.5.1.3]
- metH (ACLB9Y_15605): (GenBank) methionine synthase [K00548; EC 2.1.1.13]
- ACLB9Y_15615: homocysteine S-methyltransferase family protein [K00548; EC 2.1.1.13]
- ACLB9Y_13030: thymidylate synthase [K00560; EC 2.1.1.45]
- glyA (ACLB9Y_03465): (GenBank) serine hydroxymethyltransferase [K00600; EC 2.1.2.1]
- ACLB9Y_16105: 5-formyltetrahydrofolate cyclo-ligase [K01934; EC 6.3.3.2]
